Pathway: Biosynthesis of unsaturated fatty acids - Pseudomonas asturiensis
KEGG pathway past01040
Organism: Pseudomonas asturiensis (Prokaryotes > Bacteria > other Gammaproteobacteria > Pseudomonas)
Derived from the reference map by orthology, which does not show that the pathway is active here.
Class: Metabolism > Lipid metabolism

## Reactions
- Palmitoyl-CoA => Hexadecanoic acid. Palmitoyl-CoA + H2O <=> CoA + Hexadecanoic acid (R01274, EC 3.1.2.2, 3.1.2.20, 3.1.2.-). Catalysed by acyl-CoA thioesterase I: N015_16570; acyl-CoA thioesterase II: tesB (N015_22720); acyl-CoA thioesterase: N015_01220.
- Stearoyl-CoA => Oleoyl-CoA. Stearoyl-CoA + 2 Ferrocytochrome b5 + Oxygen + 2 H+ <=> Oleoyl-CoA + 2 Ferricytochrome b5 + 2 H2O (R02222, EC 1.14.19.1). Catalysed by stearoyl-CoA desaturase (Delta-9 desaturase): N015_25290.
- Palmitoyl-CoA => Palmitoleoyl-CoA. Palmitoyl-CoA + 2 Ferrocytochrome b5 + Oxygen + 2 H+ <=> Palmitoleoyl-CoA + 2 Ferricytochrome b5 + 2 H2O (R12173, EC 1.14.19.1). Catalysed by stearoyl-CoA desaturase (Delta-9 desaturase): N015_25290.
